EMBL GEMs Oblitimonas alkaliphila B4199: Murein Recycling
Organism: Oblitimonas alkaliphila B4199
26 reactions and 18 genes.
The model file names no subsystems; reactions are grouped by the subsystem or pathway that their identifiers have in BiGG, VMH, KEGG or MetaCyc, so a group may be only a fragment of its pathway.

- D-Alanyl-D-alanine + H2O → 2 D-Alanine in the periplasm. D alanine D alanine dipeptidase (EC 3.4.13.22), no gene assigned.
- H2O + Two disacharide linked murein units, pentapeptide crosslinked tetrapeptide (A2pm->D-ala) (middle of chain) → Two linked disacharide pentapeptide and tetrapeptide murein units (uncrosslinked, middle of chain) in the periplasm. Murein D,D-endopeptidase (murein5px4p) (periplasm), encoded by dacB [WP_080995464_1].
- H2O + Three disacharide linked murein units (tetrapeptide crosslinked tetrapeptide (A2pm->D-ala) & tetrapeptide corsslinked tetrapeptide (A2pm->D-ala)) (middle of chain) → Three disacharide linked murein units (tetrapeptide crosslinked tetrapeptide (A2pm->D-ala), one uncrosslinked tetrapaptide) (middle of chain) in the periplasm. Murein D,D-endopeptidase (murein4px4px4p) (periplasm), encoded by dacB [WP_080995464_1].
- Three disacharide linked murein units (tetrapeptide crosslinked tetrapeptide (A2pm->D-ala), one uncrosslinked tetrapaptide) (middle of chain) → N-Acetyl-D-glucosamine(anhydrous)N-Acetylmuramyl-tetrapeptide + Two disacharide linked murein units, tetrapeptide corsslinked tetrapeptide (A2pm->D-ala) (middle of chain) in the periplasm. Murein lytic transglycosylase (murein4px4p4p) (periplasm), encoded by WP_053101888.1 or AKN87_RS04820 [WP_053102657_1] or mltF [WP_053102711_1] or mltB [WP_080995571_1].
- N-Acetyl-D-glucosamine(anhydrous)N-Acetylmuramyl-tetrapeptide [periplasm] + H+ [periplasm] → N-Acetyl-D-glucosamine(anhydrous)N-Acetylmuramyl-tetrapeptide [cytosol] + H+ [cytosol]. GlcNAc-anhMurNAc tetrapeptide transport in via proton symport (periplasm), encoded by AKN87_RS05575 [WP_053102746_1].
- N-Acetyl-D-glucosamine(anhydrous)N-Acetylmuramyl-tetrapeptide + H2O → L-alanine-D-glutamate-meso-2,6-diaminoheptanedioate-D-alanine + N-Acetyl-D-glucosamine(anhydrous)N-Acetylmuramic acid in the cytosol. N-Acetyl-D-glucosamine(anhydrous)N-Acetylmuramyl-tetrapeptide amidase, encoded by AKN87_RS08765 [WP_053100759_1].
- L-alanine-D-glutamate-meso-2,6-diaminoheptanedioate-D-alanine + ATP + UDP-N-acetylmuramate → ADP + H+ + Phosphate + UDP-N-acetylmuramoyl-L-alanyl-D-gamma-glutamyl-meso-2,6-diaminopimelate-D-alanine in the cytosol. UDP-N-acetylmuramate:L-alanyl-gamma-D-glutamyl-meso-diaminopimelate-D-alanine ligase, encoded by mpl [WP_053102863_1].
- H2O + UDP-N-acetylmuramoyl-L-alanyl-D-gamma-glutamyl-meso-2,6-diaminopimelate-D-alanine → D-Alanine + UDP-N-acetylmuramoyl-L-alanyl-D-gamma-glutamyl-meso-2,6-diaminopimelate in the cytosol. UDP-N-acetylmuramoyl-L-alanyl-D-gamma-glutamyl-meso-2,6-diaminopimelate-D-alanine L,D-carboxypeptidase, no gene assigned.
- N-Acetyl-D-glucosamine(anhydrous)N-Acetylmuramic acid + H2O → N-Acetyl-D-glucosamine + 1,6-anhydrous-N-Acetylmuramate in the cytosol. N-Acetyl-D-glucosamine(anhydrous)N-Acetylmuramyl beta -1,4-N-acetylglucosaminidase, encoded by nagZ [WP_053102206_1].
- N-Acetyl-D-glucosamine + ATP → N-Acetyl-D-glucosamine 6-phosphate + ADP + H+ in the cytosol. N-acetylglucosamine kinase (EC 2.7.1.59), no gene assigned.
- 1,6-anhydrous-N-Acetylmuramate + ATP + H2O → N-acetylmuramate 6-phosphate + ADP + H+ in the cytosol. 1,6-anhydrous-N-Acetylmuramate kinase, encoded by AKN87_RS09855 [WP_053103329_1].
- N-Acetyl-D-glucosamine(anhydrous)N-Acetylmuramyl-tetrapeptide + H2O → N-Acetyl-D-glucosamine + 1,6-anhydrous-N-Acetylmuramyl-tetrapeptide in the cytosol. N-Acetyl-D-glucosamine(anhydrous)N-Acetylmuramyl-tetrapeptide beta -1,4-N-acetylglucosaminidase, encoded by nagZ [WP_053102206_1].
- 1,6-anhydrous-N-Acetylmuramyl-tetrapeptide + H2O → L-alanine-D-glutamate-meso-2,6-diaminoheptanedioate-D-alanine + 1,6-anhydrous-N-Acetylmuramate in the cytosol. Anhydrous-N-Acetylmuramyl-tetrapeptide amidase, encoded by AKN87_RS08765 [WP_053100759_1].
- H2O + Two disacharide linked murein units, tetrapeptide corsslinked tetrapeptide (A2pm->D-ala) (middle of chain) → Two linked disacharide tetrapeptide murein units (uncrosslinked, middle of chain) in the periplasm. Murein D,D-endopeptidase (murein4px4p) (periplasm), encoded by dacB [WP_080995464_1].
- Two linked disacharide tetrapeptide murein units (uncrosslinked, middle of chain) → 2 N-Acetyl-D-glucosamine(anhydrous)N-Acetylmuramyl-tetrapeptide in the periplasm. Murein lytic transglycosylase (murein4p4p) (periplasm), encoded by WP_053101888.1 or AKN87_RS04820 [WP_053102657_1] or mltF [WP_053102711_1] or mltB [WP_080995571_1].
- H2O + Two disacharide linked murein units, pentapeptide corsslinked tripeptide (A2pm->A2pm) (middle of chain) → Two linked disacharide pentapeptide and tripeptide murein units (uncrosslinked, middle of chain) in the periplasm. Murein L,D-endopeptidase (murein5px3p) (periplasm), encoded by AKN87_RS05455 [WP_053102729_1] or AKN87_RS08640 [WP_053103170_1] or AKN87_RS08645 [WP_053103171_1] or AKN87_RS09860 [WP_053103330_1] or AKN87_RS10475 [WP_053103379_1] or sppA [WP_053103564_1] or AKN87_RS08035 [WP_080995585_1].
- Two linked disacharide tetrapeptide and tripeptide murein units (uncrosslinked, middle of chain) → N-Acetyl-D-glucosamine(anhydrous)N-Acetylmuramyl-tripeptide + N-Acetyl-D-glucosamine(anhydrous)N-Acetylmuramyl-tetrapeptide in the periplasm. Murein lytic transglycosylase (murein4p3p) (periplasm), encoded by WP_053101888.1 or AKN87_RS04820 [WP_053102657_1] or mltF [WP_053102711_1] or mltB [WP_080995571_1].
- N-Acetyl-D-glucosamine(anhydrous)N-Acetylmuramyl-tripeptide + H2O → L-alanine-D-glutamate-meso-2,6-diaminoheptanedioate + N-Acetyl-D-glucosamine(anhydrous)N-Acetylmuramic acid in the periplasm. N-Acetyl-D-glucosamine(anhydrous)N-Acetylmuramyl-tripeptide amidase (periplasm), encoded by WP_053103633.1.
- ATP [cytosol] + H2O [cytosol] + L-alanine-D-glutamate-meso-2,6-diaminoheptanedioate [periplasm] → L-alanine-D-glutamate-meso-2,6-diaminoheptanedioate [cytosol] + ADP [cytosol] + H+ [cytosol] + Phosphate [cytosol]. Tripeptide (LalaDgluMdap) transport via ABC system (periplasm), no gene assigned.
- L-alanine-D-glutamate-meso-2,6-diaminoheptanedioate + ATP + UDP-N-acetylmuramate → ADP + H+ + Phosphate + UDP-N-acetylmuramoyl-L-alanyl-D-gamma-glutamyl-meso-2,6-diaminopimelate in the cytosol. UDP-N-acetylmuramate:L-alanyl-gamma-D-glutamyl-meso-diaminopimelate ligase, encoded by mpl [WP_053102863_1].
- N-Acetyl-D-glucosamine(anhydrous)N-Acetylmuramic acid [periplasm] + H+ [periplasm] → N-Acetyl-D-glucosamine(anhydrous)N-Acetylmuramic acid [cytosol] + H+ [cytosol]. GlcNAc-anhMurNAc transport in via proton symport (periplasm), encoded by AKN87_RS05575 [WP_053102746_1].
- N-Acetyl-D-glucosamine(anhydrous)N-Acetylmuramyl-tripeptide [periplasm] + H+ [periplasm] → N-Acetyl-D-glucosamine(anhydrous)N-Acetylmuramyl-tripeptide [cytosol] + H+ [cytosol]. GlcNAc-anhMurNAc tripeptide transport in via proton symport (periplasm), encoded by AKN87_RS05575 [WP_053102746_1].
- N-Acetyl-D-glucosamine(anhydrous)N-Acetylmuramyl-tripeptide + H2O → L-alanine-D-glutamate-meso-2,6-diaminoheptanedioate + N-Acetyl-D-glucosamine(anhydrous)N-Acetylmuramic acid in the cytosol. N-Acetyl-D-glucosamine(anhydrous)N-Acetylmuramyl-tripeptide amidase, encoded by AKN87_RS08765 [WP_053100759_1].
- N-Acetyl-D-glucosamine(anhydrous)N-Acetylmuramyl-tripeptide + H2O → N-Acetyl-D-glucosamine + 1,6-anhydrous-N-Acetylmuramyl-tripeptide in the cytosol. N-Acetyl-D-glucosamine(anhydrous)N-Acetylmuramyl-tripeptide beta -1,4-N-acetylglucosaminidase, encoded by nagZ [WP_053102206_1].
- 1,6-anhydrous-N-Acetylmuramyl-tripeptide + H2O → L-alanine-D-glutamate-meso-2,6-diaminoheptanedioate + 1,6-anhydrous-N-Acetylmuramate in the cytosol. Anhydrous-N-Acetylmuramyl-tripeptide amidase, encoded by AKN87_RS08765 [WP_053100759_1].
- Two linked disacharide tripeptide murein units (uncrosslinked, middle of chain) → 2 N-Acetyl-D-glucosamine(anhydrous)N-Acetylmuramyl-tripeptide in the periplasm. Murein lytic transglycosylase (murein3p3p) (periplasm), encoded by WP_053101888.1 or AKN87_RS04820 [WP_053102657_1] or mltF [WP_053102711_1] or mltB [WP_080995571_1].